L-tryptophan biosynthesis in Streptomyces tsukubensis

Class: Amino-acid biosynthesis. Proteins placed by automatic annotation (unreviewed entries).

Sub-pathway: L-tryptophan from chorismate
Step 1 of 5: anthranilate synthase (EC 4.1.3.27). Genes: trpE (B1H18_32645, A0A1V3ZZU7)
  chorismate + L-glutamine = anthranilate + pyruvate + L-glutamate + H(+) [RHEA:21732]
Step 2 of 5: anthranilate phosphoribosyltransferase (EC 2.4.2.18). Genes: trpD (B1H18_18275, A0A1V4A851)
  N-(5-phospho-beta-D-ribosyl)anthranilate + diphosphate = 5-phospho-alpha-D-ribose 1-diphosphate + anthranilate [RHEA:11768]
Step 3 of 5: phosphoribosylanthranilate isomerase (EC 5.3.1.24); 1-(5-phosphoribosyl)-5-[(5-phosphoribosylamino)methylideneamino]imidazole-4-carboxamide isomerase (EC 5.3.1.16). Genes: priA (B1H18_32685, A0A1V3ZZ65)
  N-(5-phospho-beta-D-ribosyl)anthranilate = 1-(2-carboxyphenylamino)-1-deoxy-D-ribulose 5-phosphate [RHEA:21540]
  1-(5-phospho-beta-D-ribosyl)-5-[(5-phospho-beta-D-ribosylamino)methylideneamino]imidazole-4-carboxamide = 5-[(5-phospho-1-deoxy-D-ribulos-1-ylimino)methylamino]-1-(5-phospho-beta-D-ribosyl)imidazole-4-carboxamide [RHEA:15469]
Step 4 of 5: indole-3-glycerol-phosphate synthase (EC 4.1.1.48). Genes: trpC (B1H18_32625, A0A1V3ZZU2)
  1-(2-carboxyphenylamino)-1-deoxy-D-ribulose 5-phosphate + H(+) = (1S,2R)-1-C-(indol-3-yl)glycerol 3-phosphate + CO2 + H2O [RHEA:23476]
Step 5 of 5: tryptophan synthase (EC 4.2.1.20). Genes: trpB (B1H18_32615, A0A1V3ZZ55), trpA (B1H18_32610, A0A1V4A0I5)
  (1S,2R)-1-C-(indol-3-yl)glycerol 3-phosphate + L-serine = D-glyceraldehyde 3-phosphate + L-tryptophan + H2O [RHEA:10532]
